MapMan bin: Vesicle trafficking > retrograde trafficking > vesicle tethering > DSL1 tethering complex > component MIP2
Species: Lotus japonicus
Database: MapMan bin assignment (MapMan store resource 543)
Identifier: 22.2.3.2.3
Parent bin: Vesicle trafficking > retrograde trafficking > vesicle tethering > DSL1 tethering complex

Genes assigned to this bin (1):
- lotjagi1g1v0291300
